Membrane Lipid Metabolism in Mucilaginibacter pineti 47C3B
Subsystem of EMBL GEMs Mucilaginibacter pineti 47C3B, a genome-scale metabolic model of Mucilaginibacter pineti 47C3B. It holds 44 reactions and 19 genes.
The model file names no subsystems; reactions are grouped by the subsystem or pathway that their identifiers have in BiGG, VMH, KEGG or MetaCyc, so a group may be only a fragment of its pathway.

1. Acetyl-CoA C-acyltransferase (decanoyl-CoA) (r) (ACACT5r), EC 2.3.1.9
   3-Oxododecanoyl-CoA + CoA => Acetyl-CoA + Decanoyl-CoA (n-C10:0CoA)  (cytosol)
   Genes: WP_091144609.1

2. Acetyl-CoA C-acetyltransferase (ACACT1r), EC 2.3.1.9
   2 Acetyl-CoA <=> Acetoacetyl-CoA + CoA  (cytosol)
   Genes: WP_091144609.1

3. 3-hydroxyacyl-CoA dehydrogenase (acetoacetyl-CoA) (HACD1), EC 1.1.1.35
   Acetoacetyl-CoA + H+ + NADH <=> (S)-3-Hydroxybutanoyl-CoA + NAD+  (cytosol)
   Genes: WP_091147842.1

4. 3-hydroxyacyl-CoA dehydratase (3-hydroxybutanoyl-CoA) (ECOAH1), EC 4.2.1.55
   (S)-3-Hydroxybutanoyl-CoA <=> Crotonoyl-CoA + H2O  (cytosol)
   Genes: WP_091149241.1

5. Acyl-CoA dehydrogenase (butanoyl-CoA) (ACOAD1f), EC 1.3.99.3
   Butanoyl-CoA + FAD <=> Crotonoyl-CoA + FADH2  (cytosol)
   Genes: WP_091151569.1

6. 3-ketoacyl-CoA thiolase (KAT1), EC 2.3.1.9
   Acetoacetyl-CoA + CoA => 2 Acetyl-CoA  (cytosol)
   Genes: WP_091144609.1

7. Acetyl-CoA C-acyltransferase (butanoyl-CoA) (r) (ACACT2r), EC 2.3.1.9
   Acetyl-CoA + Butanoyl-CoA <=> 3-Oxohexanoyl-CoA + CoA  (cytosol)
   Genes: WP_091144609.1

8. 3-hydroxyacyl-CoA dehydrogenase (3-oxohexanoyl-CoA) (HACD2), EC 1.1.1.35
   3-Oxohexanoyl-CoA + H+ + NADH <=> (S)-3-Hydroxyhexanoyl-CoA + NAD+  (cytosol)
   Genes: WP_091147842.1

9. 3-hydroxyacyl-CoA dehydratase (3-hydroxyhexanoyl-CoA) (ECOAH2), EC 4.2.1.74
   (S)-3-Hydroxyhexanoyl-CoA <=> H2O + Trans-Hex-2-enoyl-CoA  (cytosol)
   Genes: WP_091142937.1 or WP_091149241.1

10. Acyl-CoA dehydrogenase (hexanoyl-CoA) (ACOAD2f), EC 1.3.99.3
   FAD + Hexanoyl-CoA (n-C6:0CoA) <=> FADH2 + Trans-Hex-2-enoyl-CoA  (cytosol)
   Genes: WP_091151569.1

11. Acetyl-CoA C-acyltransferase (hexanoyl-CoA) (r) (ACACT3r), EC 2.3.1.9
   Acetyl-CoA + Hexanoyl-CoA (n-C6:0CoA) <=> 3-Oxooctanoyl-CoA + CoA  (cytosol)
   Genes: WP_091144609.1

12. 3-hydroxyacyl-CoA dehydrogenase (3-oxooctanoyl-CoA) (HACD3), EC 1.1.1.35
   3-Oxooctanoyl-CoA + H+ + NADH <=> (S)-3-Hydroxyoctanoyl-CoA + NAD+  (cytosol)
   Genes: WP_091147842.1

13. 3-hydroxyacyl-CoA dehydratase (3-hydroxyoctanoyl-CoA) (ECOAH3), EC 4.2.1.74
   (S)-3-Hydroxyoctanoyl-CoA <=> H2O + Trans-Oct-2-enoyl-CoA  (cytosol)
   Genes: WP_091142937.1 or WP_091149241.1

14. Acyl-CoA dehydrogenase (octanoyl-CoA) (ACOAD3f), EC 1.3.99.3
   FAD + Octanoyl-CoA (n-C8:0CoA) <=> FADH2 + Trans-Oct-2-enoyl-CoA  (cytosol)
   Genes: WP_091151569.1

15. Acetyl-CoA C-acyltransferase (octanoyl-CoA) (r) (ACACT4r), EC 2.3.1.9
   Acetyl-CoA + Octanoyl-CoA (n-C8:0CoA) <=> 3-Oxodecanoyl-CoA + CoA  (cytosol)
   Genes: WP_091144609.1

16. 3-hydroxyacyl-CoA dehydrogenase (3-oxodecanoyl-CoA) (HACD4), EC 1.1.1.35
   3-Oxodecanoyl-CoA + H+ + NADH <=> (S)-3-Hydroxydecanoyl-CoA + NAD+  (cytosol)
   Genes: WP_091147842.1

17. 3-hydroxyacyl-CoA dehydratase (3-hydroxydecanoyl-CoA) (ECOAH4), EC 4.2.1.74
   (S)-3-Hydroxydecanoyl-CoA <=> Trans-Dec-2-enoyl-CoA + H2O  (cytosol)
   Genes: WP_091142937.1 or WP_091149241.1

18. Acyl-CoA dehydrogenase (decanoyl-CoA) (ACOAD4f), EC 1.3.99.3
   Decanoyl-CoA (n-C10:0CoA) + FAD <=> Trans-Dec-2-enoyl-CoA + FADH2  (cytosol)
   Genes: WP_091151569.1

19. Acetyl-CoA C-acyltransferase (dodecanoyl-CoA) (r) (ACACT6r), EC 2.3.1.9
   Acetyl-CoA + Dodecanoyl-CoA (n-C12:0CoA) <=> 3-Oxotetradecanoyl-CoA + CoA  (cytosol)
   Genes: WP_091144609.1

20. 3-hydroxyacyl-CoA dehydrogenase (3-oxotetradecanoyl-CoA) (HACD6), EC 1.1.1.35
   3-Oxotetradecanoyl-CoA + H+ + NADH <=> (S)-3-Hydroxytetradecanoyl-CoA + NAD+  (cytosol)
   Genes: WP_091147842.1

21. 3-hydroxyacyl-CoA dehydratase (3-hydroxytetradecanoyl-CoA) (ECOAH6), EC 4.2.1.74
   (S)-3-Hydroxytetradecanoyl-CoA <=> H2O + Trans-Tetradec-2-enoyl-CoA  (cytosol)
   Genes: WP_091142937.1 or WP_091149241.1

22. Acyl-CoA dehydrogenase (tetradecanoyl-CoA) (ACOAD6f), EC 1.3.99.3
   FAD + Tetradecanoyl-CoA (n-C14:0CoA) <=> FADH2 + Trans-Tetradec-2-enoyl-CoA  (cytosol)
   Genes: WP_091151569.1

23. 3-cis-2-trans-enoyl-CoA isomerase (CTECOAI6), EC 5.3.3.8
   Tetradecenoyl-CoA (n-C14:1CoA) <=> Trans-Tetradec-2-enoyl-CoA  (cytosol)
   Genes: WP_091149241.1

24. Acetyl-CoA C-acyltransferase (tetradecanoyl-CoA) (r) (ACACT7r), EC 2.3.1.9
   Acetyl-CoA + Tetradecanoyl-CoA (n-C14:0CoA) <=> 3-Oxohexadecanoyl-CoA + CoA  (cytosol)
   Genes: WP_091144609.1

25. 3-hydroxyacyl-CoA dehydrogenase (3-oxohexadecanoyl-CoA) (HACD7), EC 1.1.1.35
   3-Oxohexadecanoyl-CoA + H+ + NADH <=> (S)-3-Hydroxyhexadecanoyl-CoA + NAD+  (cytosol)
   Genes: WP_091147842.1

26. 3-hydroxyacyl-CoA dehydratase (3-hydroxyhexadecanoyl-CoA) (ECOAH7), EC 4.2.1.74
   (S)-3-Hydroxyhexadecanoyl-CoA <=> H2O + Trans-Hexadec-2-enoyl-CoA  (cytosol)
   Genes: WP_091142937.1 or WP_091149241.1

27. Acyl-CoA dehydrogenase (hexadecanoyl-CoA) (ACOAD7f), EC 1.3.99.3
   FAD + Palmitoyl-CoA (n-C16:0CoA) <=> FADH2 + Trans-Hexadec-2-enoyl-CoA  (cytosol)
   Genes: WP_091151569.1

28. 3-cis-2-trans-enoyl-CoA isomerase (CTECOAI7), EC 5.3.3.8
   Hexadecenoyl-CoA (n-C16:1CoA) <=> Trans-Hexadec-2-enoyl-CoA  (cytosol)
   Genes: WP_091149241.1

29. Acetyl-CoA acyltransferase (hexadecanoyl-CoA), (r) (ACACT8r)
   3-Oxooctadecanoyl-CoA + CoA <=> Acetyl-CoA + Palmitoyl-CoA (n-C16:0CoA)  (cytosol)
   Genes: WP_091144609.1

30. Acetyl-CoA carboxylase (ACCOAC), EC 6.4.1.2
   Acetyl-CoA + ATP + Bicarbonate => ADP + H+ + Malonyl-CoA + Phosphate  (cytosol)
   Genes: (WP_091149775.1 and WP_091150629.1) or (WP_091142473.1 and WP_091148898.1 and WP_091148900.1 and WP_091156509.1)

31. Malonyl-CoA-ACP transacylase (MCOATA), EC 2.3.1.86
   Acyl carrier protein + Malonyl-CoA <=> CoA + Malonyl-[acyl-carrier protein]  (cytosol)
   Genes: WP_091150272.1

32. Fatty acid biosynthesis (n-C12:0) (C120SN)
   Acetoacetyl-ACP + 14 H+ + 4 Malonyl-[acyl-carrier protein] + 10 NADPH => 4 Acyl carrier protein + 4 CO2 + Dodecanoyl-ACP (n-C12:0ACP) + 5 H2O + 10 NADP+  (cytosol)

33. Acetyl-CoA ACP transacylase (ACOATA), EC 2.3.1.86
   Acyl carrier protein + Acetyl-CoA <=> Acetyl-ACP + CoA  (cytosol)
   Genes: WP_091148902.1 or WP_091154017.1 or WP_091156982.1 or (WP_031266521.1 and WP_091154017.1)

34. Beta-ketoacyl-ACP synthase (KAS14), EC 2.3.1.86
   Acetyl-ACP + H+ + Malonyl-[acyl-carrier protein] => Acyl carrier protein + Acetoacetyl-ACP + CO2  (cytosol)
   Genes: WP_091148902.1 or WP_091154017.1 or WP_091156982.1 or (WP_091154017.1 and WP_091156982.1)

35. 3-hydroxy-myristoyl-ACP synthesis (KAS16)
   Dodecanoyl-ACP (n-C12:0ACP) + 2 H+ + Malonyl-[acyl-carrier protein] + NADPH => (R)-3-Hydroxytetradecanoyl-[acyl-carrier protein] + Acyl carrier protein + CO2 + NADP+  (cytosol)
   Genes: (WP_091145807.1 and WP_091156982.1) or (WP_091145807.1 and WP_091154017.1 and WP_091156982.1) or (WP_091151761.1 and WP_091154017.1 and WP_091156982.1) or (WP_091153615.1 and WP_091154017.1 and WP_091156982.1)

36. Beta-ketoacyl-ACP synthase (2) (KAS15), EC 2.3.1.180
   Acetyl-CoA + H+ + Malonyl-[acyl-carrier protein] => Acetoacetyl-ACP + CO2 + CoA  (cytosol)
   Genes: WP_091148902.1 or WP_091154017.1 or WP_091156982.1 or (WP_091154017.1 and WP_091156982.1)

37. Malonyl-ACP decarboxylase (MACPD), EC 4.1.1.87
   H+ + Malonyl-[acyl-carrier protein] => Acetyl-ACP + CO2  (cytosol)
   Genes: WP_091148902.1 or WP_091154017.1 or WP_091156982.1

38. Acyl-CoA dehydrogenase (dodecanoyl-CoA) (ACOAD5f), EC 1.3.99.3
   Dodecanoyl-CoA (n-C12:0CoA) + FAD => Trans-Dodec-2-enoyl-CoA + FADH2  (cytosol)
   Genes: WP_091151569.1

39. 3-hydroxyacyl-CoA dehydratase (3-hydroxydodecanoyl-CoA) (ECOAH5), EC 4.2.1.74
   (S)-3-Hydroxydodecanoyl-CoA <=> Trans-Dodec-2-enoyl-CoA + H2O  (cytosol)
   Genes: WP_091149241.1

40. Acyl-CoA dehydrogenase (octadecanoyl-CoA) (ACOAD8f)
   FAD + Stearoyl-CoA (n-C18:0CoA) <=> FADH2 + Trans-Octadec-2-enoyl-CoA  (cytosol)
   Genes: WP_091151569.1

41. 3-cis-2-trans-enoyl-CoA isomerase (CTECOAI8), EC 5.3.3.8
   Octadecenoyl-CoA (n-C18:1CoA) <=> Trans-Octadec-2-enoyl-CoA  (cytosol)
   Genes: WP_091149241.1

42. 3-hydroxyacyl-CoA dehydratase (3-hydroxyoctadecanoyl-CoA) (ECOAH8), EC 4.2.1.134
   (S)-3-Hydroxyoctadecanoyl-CoA <=> H2O + Trans-Octadec-2-enoyl-CoA  (cytosol)
   Genes: WP_091149241.1

43. 3-hydroxyacyl-CoA dehydrogenase (3-oxododecanoyl-CoA) (HACD5), EC 1.1.1.35
   3-Oxododecanoyl-CoA + H+ + NADH <=> (S)-3-Hydroxydodecanoyl-CoA + NAD+  (cytosol)
   Genes: WP_091147842.1

44. 3-hydroxyacyl-CoA dehydrogenase (3-oxooctadecanoyl-CoA), peroxisomal (HACD8), EC 1.1.1.35
   3-Oxooctadecanoyl-CoA + H+ + NADH <=> (S)-3-Hydroxyoctadecanoyl-CoA + NAD+  (cytosol)
   Genes: WP_091147842.1